Enzyme: Nr2c2
Organism: Rattus norvegicus (translated from human by orthology)
Modification: phosphorylation

Substrates and sites (the sources may list a subunit or partner of the modifying enzyme):
- Map3k7: Thr184 [KEA; PMID 10838074]; Thr187 [KEA; PMID 10838074]